superpathway of L-threonine biosynthesis

Organism: Solanum lycopersicum
Source: TomatoCyc table of 20230103 (computationally predicted pathway/genome database)

Steps:
[L-aspartate biosynthesis]
1. oxaloacetate + L-glutamate <=> L-aspartate + 2-oxoglutarate (EC 2.6.1.1; ASPAMINOTRANS-RXN)
   enzyme: aspartate transaminase, encoded by Solyc03g007070.3, Solyc04g054710.3, Solyc07g032740.4, Solyc07g055210.3, Solyc08g041870.3, Solyc08g068330.4, Solyc08g079750.3, Solyc10g075170.3
[L-homoserine biosynthesis]
2. L-aspartate + ATP => L-aspartyl-4-phosphate + ADP (EC 2.7.2.4; ASPARTATEKIN-RXN)
   enzyme: aspartate kinase, encoded by Solyc01g005240.4, Solyc06g064550.3, Solyc11g040380.2, Solyc11g040390.2
3. L-aspartyl-4-phosphate + NADPH + H+ <=> L-aspartate 4-semialdehyde + phosphate + NADP+ (EC 1.2.1.11; ASPARTATE-SEMIALDEHYDE-DEHYDROGENASE-RXN)
   enzyme: aspartate-semialdehyde dehydrogenase, encoded by Solyc01g005250.5
4. L-aspartate 4-semialdehyde + NAD(P)H + H+ => L-homoserine + NAD(P)+ (EC 1.1.1.3; HOMOSERDEHYDROG-RXN)
   enzyme: homoserine dehydrogenase, encoded by Solyc06g064550.3, Solyc11g040380.2, Solyc11g040390.2, Solyc11g072010.3
[L-threonine biosynthesis]
5. L-homoserine + ATP => H+ + O-phospho-L-homoserine + ADP (EC 2.7.1.39; HOMOSERKIN-RXN)
   enzyme: homoserine kinase, encoded by Solyc04g008760.3
6. O-phospho-L-homoserine + H2O => phosphate + L-threonine (EC 4.2.3.1; THRESYN-RXN)
   enzyme: threonine synthase, encoded by Solyc03g121910.1, Solyc06g062840.4

Genes (17): Solyc03g007070, PAT, Solyc07g032740, Solyc07g055210, Solyc08g041870, Solyc08g068330, Solyc08g079750, Solyc10g075170, Solyc01g005240, Solyc06g064550, Solyc11g040380, Solyc11g040390, Solyc01g005250, Solyc11g072010, Solyc04g008760, Solyc03g121910, Solyc06g062840

Identifier: THRESYN-PWY
Pathway class: L-threonine Biosynthesis
Sub-pathways: L-aspartate biosynthesis; L-threonine biosynthesis; L-homoserine biosynthesis
Evidence in the reference record: computational

Summary (from the reference record of this pathway):
In AraCyc: The gene(s) encoding for the enzymes involved in threonine biosynthesis in Arabidopsis thaliana and other plants have been cloned followed by subsequent enzyme purification and identification of their functions [PMID 009501134] [PMID 9636674] [PMID 10429206]. The computational assignments of enzymes and genes to the pathway remain to be validated. In the meantime, more information on curated enzymes from other species can be obtained by clicking on the unification link for this pathway in MetaCyc (see below).
